Organism: Ceratophyllum demersum
Source: MapMan bin assignment (PLAZA 5.0)

Genes assigned to this bin (2):
- CDE05G1806
- CDE07G0407

MapMan bin: Protein homeostasis > ubiquitin-proteasome system > membrane-associated protein degradation > chloroplast-associated protein degradation (CHLORAD) > E3 ubiquitin protein ligase (SP1)
Identifier: 19.2.4.3.1
Parent bin: Protein homeostasis > ubiquitin-proteasome system > membrane-associated protein degradation > chloroplast-associated protein degradation (CHLORAD)
